One subsystem of EMBL GEMs Lacinutrix himadriensis E4 9a, a genome-scale metabolic model of Lacinutrix himadriensis E4 9a: 12 reactions and 18 genes.
The model file names no subsystems; reactions are grouped by the subsystem or pathway that their identifiers have in BiGG, VMH, KEGG or MetaCyc, so a group may be only a fragment of its pathway.

reaction | equation | compartment | EC | gene rule | PMID
Calcium transport via ABC system | ATP [cytosol] + H2O [cytosol] + Calcium [extracellular space] => ADP [cytosol] + Calcium [cytosol] + H+ [cytosol] + Phosphate [cytosol] | several | 3.6.3.8 | WP_055443445.1 | -
Cytochrome c oxidase, synechocystis (2 protons) | 4 H+ [cytosol] + 0.5 O2 [periplasm] + 2 Ferrocytochrome c6 [periplasm] => 2 H+ [periplasm] + H2O [periplasm] + 2 Ferricytochrome c6 [periplasm] | several | - | WP_055443756.1 and WP_055443775.1 and WP_055443776.1 | -
Glycerol-3-phosphate dehydrogenase (ubiquinone-8) | Glycerol 3-phosphate + Ubiquinone-8 => Dihydroxyacetone phosphate + Ubiquinol-8 | cytosol | - | WP_055443685.1 | -
Glycerol-3-phosphate dehydrogenase (menaquinone-8) | Glycerol 3-phosphate + Menaquinone 8 => Dihydroxyacetone phosphate + Menaquinol 8 | cytosol | - | WP_055443685.1 | -
Glucose dehydrogenase (ubiquinone-8 as acceptor) (periplasm) | Ubiquinone-8 [cytosol] + D-Glucose [periplasm] + H2O [periplasm] => Ubiquinol-8 [cytosol] + D-Gluconate [periplasm] + H+ [periplasm] | several | - | WP_055442490.1 or WP_083478293.1 | -
L-Lactate dehydrogenase (ubiquinone) | L-Lactate + Ubiquinone-8 => Pyruvate + Ubiquinol-8 | cytosol | 1.1.2.3 | WP_055444433.1 | -
L-Lactate dehydrogenase (menaquinone) | L-Lactate + Menaquinone 8 => Menaquinol 8 + Pyruvate | cytosol | 1.1.2.3 | WP_055444433.1 | -
NADH dehydrogenase (ubiquinone-8 ) | H+ + Nicotinamide adenine dinucleotide - reduced + Ubiquinone-8 => Nicotinamide adenine dinucleotide + Ubiquinol-8 | cytosol | - | WP_055445339.1 | -
NADPH Quinone Reductase (Ubiquinone-8) | H+ + Nicotinamide adenine dinucleotide phosphate - reduced + Ubiquinone-8 => Nicotinamide adenine dinucleotide phosphate + Ubiquinol-8 | cytosol | - | WP_055444813.1 | -
Thioredoxin reductase (NADPH) | H+ + Nicotinamide adenine dinucleotide phosphate - reduced + Oxidized thioredoxin => Nicotinamide adenine dinucleotide phosphate + Reduced thioredoxin | cytosol | 1.8.1.9 | WP_055442475.1 or WP_055443622.1 or WP_055443788.1 or WP_055444790.1 or WP_055444866.1 or WP_083478236.1 or (WP_055442475.1 and WP_055442677.1) or (WP_055442475.1 and WP_055443392.1) or (WP_055442475.1 and WP_083478236.1) | -
Dimethyl sulfoxide reductase (Demethylmenaquinol 8) | 2-Demethylmenaquinol 8 [cytosol] + Dimethyl sulfoxide [extracellular space] => 2-Demethylmenaquinone 8 [cytosol] + Dimethyl sulfide [extracellular space] + H2O [extracellular space] | several | - | - | -
Glycerol-3-phosphate dehydrogenase (demethylmenaquinone-8) | 2-Demethylmenaquinone 8 + Glycerol 3-phosphate => 2-Demethylmenaquinol 8 + Dihydroxyacetone phosphate | cytosol | 1.1.99.5 | WP_055443685.1 | -

Subsystem: Oxidative Phosphorylation